Pathway: beta-Lactam resistance - Cyanobacterium stanieri
KEGG pathway csn01501
Organism: Cyanobacterium stanieri (Prokaryotes > Bacteria > Cyanobacteriota > Cyanobacterium)
Derived from the reference map by orthology, which does not show that the pathway is active here.
Class: Human Diseases > Drug resistance: antimicrobial

Interactions and regulation (reference wiring, genes placed by orthology):
  Key: -> activation, -| inhibition, => induced expression, =| repressed expression, --- binding, -+- dissociation, ..> indirect effect, -/- lost interaction, ... state change.
  Cyast_2636 [penP] -| beta-Lactam antibiotics
  beta-Lactam antibiotics -| Cyast_1596 [mrdA]; Cyast_0702 [ftsI]

Genes:
  Cyast_2636: beta-lactamase [K17836; EC 3.5.2.6]
  Cyast_1596: peptidoglycan glycosyltransferase [K05515; EC 3.4.16.4]
  Cyast_0702: Peptidoglycan glycosyltransferase [K03587; EC 3.4.16.4]
